# Predicted complex COX16-FAM162A
Organism: Homo sapiens
Complex Portal accession: CPX-15095

Components:
FAM162A (Protein FAM162A, UniProt Q96A26)
COX16 (Cytochrome c oxidase assembly protein COX16 homolog, mitochondrial, UniProt Q9P0S2)

hu.MAP: huMAP3_13955.1
Evidence: machine learning method evidence used in automatic assertion (ECO:0008004)